# Protein modification > phosphorylation > TKL protein kinase superfamily > URK kinase families > protein kinase (URK-1)

Organism: Cardamine hirsuta
Source: MapMan bin assignment (PLAZA 5.0)

Genes assigned to this bin (3):
- CARHR039770
- CARHR191480
- CARHR094700

Identifier: 18.4.1.29.1
Parent bin: Protein modification > phosphorylation > TKL protein kinase superfamily > URK kinase families
